Organism: Sus scrofa

Ligands in cell-cell communication lists:
AGRP (Agouti-related protein): listed by ConnectomeDB2025; inferred from the human pair; PMID 9892020
ASIP (Agouti-signaling protein): listed by ConnectomeDB2025; inferred from the human pair; PMID 9058374
POMC (Pro-opiomelanocortin): listed by ConnectomeDB2025; inferred from the human pair; PMID 11785979, 7774675, 8185570

Receptor: MC5R
Protein name: Melanocortin receptor 5 (Fragment)